AMP biosynthesis via salvage pathway in Microbacterium trichothecenolyticum

Class: Purine metabolism. Proteins placed by automatic annotation (unreviewed entries).

Sub-pathway: AMP from ADP
Step 1 of 1: adenylate kinase (EC 2.7.4.3). Genes: adk (RS82_03404, A0A0M2H3F1)
  AMP + ATP = 2 ADP [RHEA:12973]

Sub-pathway: AMP from adenine
Step 1 of 1: adenine phosphoribosyltransferase (EC 2.4.2.7). Genes: apt (RS82_00189, A0A0M2HM80)
  AMP + diphosphate = 5-phospho-alpha-D-ribose 1-diphosphate + adenine [RHEA:16609]
